Phosphotransferase system (PTS) - Streptomyces changanensis
KEGG pathway schg02060
Organism: Streptomyces changanensis (Prokaryotes > Bacteria > Actinomycetota > Streptomyces)
The steps and any description are KEGG's general ones. This genome's genes are matched to them by orthology.
Class: Environmental Information Processing > Membrane transport

## Interactions and regulation (reference wiring, genes placed by orthology)
* ptsP activates NRO40_22625 [ptsH] by phosphorylation.
* NRO40_22625 [ptsH] activates NRO40_03790 [crr], NRO40_10790 [nagE]/NRO40_10795 [nagE] and NRO40_13180 [scrA] by phosphorylation.
* NRO40_03790 [crr] is linked to D-Glucose 6-phosphate (relation type not given).
* NRO40_10790 [nagE]/NRO40_10795 [nagE] is linked to N-Acetyl-D-glucosamine 6-phosphate (relation type not given).
* NRO40_03790 [crr] is linked to Maltose 6'-phosphate/D-Glucose 6-phosphate (relation type not given).
* NRO40_13180 [scrA] is linked to Sucrose 6-phosphate (relation type not given).
* NRO40_03790 [crr] is linked to Arbutin 6-phosphate/Salicin 6-phosphate/6-Phospho-beta-D-glucosyl-(1,4)-D-glucose (relation type not given).
* NRO40_03790 [crr] is linked to N-Acetylmuramic acid 6-phosphate (relation type not given).
* NRO40_03790 [crr] is linked to alpha,alpha'-Trehalose 6-phosphate (relation type not given).
* NRO40_22625 [ptsH] activates NRO40_12470 [fruA] by phosphorylation.
* D-Glucose is linked to NRO40_03790 [crr] (relation type not given).
* pfkB is linked to beta-D-Fructose 1,6-bisphosphate (relation type not given).
* N-Acetyl-D-glucosamine is linked to NRO40_10790 [nagE]/NRO40_10795 [nagE] (relation type not given).
* Maltose/D-Glucose is linked to NRO40_03790 [crr] (relation type not given).
* Sucrose is linked to NRO40_13180 [scrA] (relation type not given).
* Arbutin/Salicin/Cellobiose is linked to NRO40_03790 [crr] (relation type not given).
* alpha,alpha-Trehalose is linked to NRO40_03790 [crr] (relation type not given).
* N-Acetylmuramate is linked to NRO40_03790 [crr] (relation type not given).

## Genes
* ptsP (NRO40_03795): phosphoenolpyruvate--protein phosphotransferase [K08483; EC 2.7.3.9]
* NRO40_22625: HPr family phosphocarrier protein [K02784]
* NRO40_03790: PTS glucose transporter subunit IIA [K02777; EC 2.7.1.-]
* NRO40_10790: PTS transporter subunit EIIC [K02804; EC 2.7.1.193]
* NRO40_10795: PTS transporter subunit EIIC [K02804; EC 2.7.1.193]
* NRO40_13180: PTS transporter subunit EIIC [K02810; EC 2.7.1.211]
* NRO40_12470: fructose-specific PTS transporter subunit EIIC [K02770; EC 2.7.1.202]
* pfkB (NRO40_12475): 1-phosphofructokinase [K00882; EC 2.7.1.56]
